Organism: Casuarius casuarius. Proteins placed by automatic annotation (unreviewed entries).

Sub-pathway: D-glucuronate from myo-inositol
Step 1 of 1: inositol oxygenase (EC 1.13.99.1). Genes: Miox (CASCAS_R04295, A0A7K8NUB2)
  myo-inositol + O2 = D-glucuronate + H2O + H(+) [RHEA:23696]

Pathway: myo-inositol degradation into D-glucuronate (polyol metabolism) in Casuarius casuarius.
